Pathway: Chronic myeloid leukemia - Camelus bactrianus (Bactrian camel)
KEGG pathway cbai05220
Organism: Camelus bactrianus (Bactrian camel) (Eukaryotes > Animals > Mammals > Artiodactyla)
Projected from a reference pathway through KEGG orthologs, so not all of it need apply to this organism.
Class: Human Diseases > Cancer: specific types

Interactions and regulation (reference wiring, genes placed by orthology)
  Key: -> activation, -| inhibition, => induced expression, =| repressed expression, --- binding, -+- dissociation, ..> indirect effect, -/- lost interaction, ... state change.
  ABL1/BCR -> GRB2; STAT5A/STAT5B
  ABL1/BCR -> the complex of CRKL/CRK + CBL; SHC1 group (SHC1, SHC2, SHC3, SHC4) (phosphorylation)
  ABL1/BCR ..> MYC
  the complex of CRKL/CRK + CBL -> PIK3CA group (PIK3CA, PIK3CB, PIK3CD, PIK3R1, PIK3R3, PIK3R2)
  PIK3CA group is linked to AKT2/AKT1/AKT3 via Phosphatidylinositol-3,4,5-trisphosphate
  AKT2/AKT1/AKT3 -> CHUK/IKBKB/IKBKG; MDM2 (phosphorylation)
  AKT2/AKT1/AKT3 -| BAD; CDKN1B (phosphorylation)
  BAD -| BCL2L1
  CHUK/IKBKB/IKBKG phosphorylates NFKBIA
  MDM2 -| TP53
  GRB2 -> GAB2; SOS2/SOS1
  GAB2 -> PIK3CA group; PTPN11/105071204 [PTPN11]
  SOS2/SOS1 -> HRAS/KRAS/NRAS
  HRAS/KRAS/NRAS -> BRAF/RAF1/ARAF
  BRAF/RAF1/ARAF -> MAP2K1/MAP2K2 (phosphorylation)
  MAP2K1/MAP2K2 -> MAPK1/MAPK3 (phosphorylation)
  STAT5A/STAT5B => BCL2L1
  NFKB1/RELA -+- NFKBIA
  TP53 => CDKN1A
  CDKN1A -| the complex of CDK4/CDK6 + CCND1
  the complex of CDK4/CDK6 + CCND1 phosphorylates RB1
  TP53 -/- CDKN1A; GADD45G/GADD45A/GADD45B; BAX; BAK1; DDB2; POLK
  E2F1/E2F2/E2F3 -+- RB1
  TGFB1/TGFB2/TGFB3 -> the complex of TGFBR2 + TGFBR1
  the complex of TGFBR2 + TGFBR1 -> SMAD3 (phosphorylation)
  SMAD4 --- SMAD3
  MECOM -> the complex of HDAC1/HDAC2 + CTBP2/CTBP1
  MECOM/RUNX1 -> the complex of HDAC1/HDAC2 + CTBP2/CTBP1

Genes
  PIK3CA (105063312): LOW QUALITY PROTEIN: phosphatidylinositol 4,5-bisphosphate 3-kinase catalytic subunit alpha isoform [K00922; EC 2.7.1.153]
  PIK3CB (105066839): LOW QUALITY PROTEIN: phosphatidylinositol 4,5-bisphosphate 3-kinase catalytic subunit beta isoform [K00922; EC 2.7.1.153]
  PIK3CD (105071167): LOW QUALITY PROTEIN: phosphatidylinositol 4,5-bisphosphate 3-kinase catalytic subunit delta isoform [K00922; EC 2.7.1.153]
  CDK4 (105062140): cyclin-dependent kinase 4 [K02089; EC 2.7.11.22]
  CDK6 (105083000): cyclin-dependent kinase 6 [K02091; EC 2.7.11.22]
  BAD (105070634): bcl2-associated agonist of cell death isoform X1 [K02158]
  BAX (105062612): apoptosis regulator BAX isoform X1 [K02159]
  NFKB1 (105067913): nuclear factor NF-kappa-B p105 subunit isoform X1 [K02580]
  PIK3R1 (105064416): phosphatidylinositol 3-kinase regulatory subunit alpha [K02649]
  PIK3R3 (105065663): phosphatidylinositol 3-kinase regulatory subunit gamma [K02649]
  PIK3R2 (105082679): phosphatidylinositol 3-kinase regulatory subunit beta [K02649]
  HRAS (105069943): GTPase HRas isoform X1 [K02833]
  SOS2 (105078489): son of sevenless homolog 2 [K03099]
  SOS1 (105078987): son of sevenless homolog 1 [K03099]
  POLK (105064372): DNA polymerase kappa [K03511; EC 2.7.7.7]
  GRB2 (105065653): growth factor receptor-bound protein 2 [K04364]
  BRAF (105063019): serine/threonine-protein kinase B-raf [K04365; EC 2.7.11.1]
  RAF1 (105067475): RAF proto-oncogene serine/threonine-protein kinase isoform X1 [K04366; EC 2.7.11.1]
  MAP2K1 (105069422): dual specificity mitogen-activated protein kinase kinase 1 [K04368; EC 2.7.12.2]
  MAP2K2 (105078209): dual specificity mitogen-activated protein kinase kinase 2 [K04369; EC 2.7.12.2]
  MAPK1 (105069349): mitogen-activated protein kinase 1 [K04371; EC 2.7.11.24]
  MAPK3 (105082839): mitogen-activated protein kinase 3 [K04371; EC 2.7.11.24]
  MYC (105082940): myc proto-oncogene protein [K04377]
  TGFBR2 (105072636): TGF-beta receptor type-2 [K04388; EC 2.7.11.30]
  GADD45G (105065425): growth arrest and DNA damage-inducible protein GADD45 gamma [K04402]
  GADD45A (105075552): growth arrest and DNA damage-inducible protein GADD45 alpha [K04402]
  GADD45B (105078165): growth arrest and DNA damage-inducible protein GADD45 beta [K04402]
  CRKL (105070566): crk-like protein [K04438]
  CRK (105071519): adapter molecule crk [K04438]
  TP53 (105077515): cellular tumor antigen p53 [K04451]
  AKT2 (105062855): RAC-beta serine/threonine-protein kinase [K04456; EC 2.7.11.1]
  AKT1 (105079975): RAC-alpha serine/threonine-protein kinase [K04456; EC 2.7.11.1]
  AKT3 (105083596): RAC-gamma serine/threonine-protein kinase [K04456; EC 2.7.11.1]
  MECOM (105066680): LOW QUALITY PROTEIN: MDS1 and EVI1 complex locus protein EVI1 [K04462; EC 2.1.1.367]
  CHUK (105081887): inhibitor of nuclear factor kappa-B kinase subunit alpha [K04467; EC 2.7.11.10]
  CTBP2 (105067280): C-terminal-binding protein 2 [K04496; EC 1.1.1.428]
  CTBP1 (105072089): LOW QUALITY PROTEIN: C-terminal-binding protein 1 [K04496; EC 1.1.1.428]
  SMAD4 (105073943): mothers against decapentaplegic homolog 4 [K04501]
  CCND1 (105070367): G1/S-specific cyclin-D1 [K04503]
  BCL2L1 (105073585): bcl-2-like protein 1 [K04570]
  TGFBR1 (105067391): TGF-beta receptor type-1 [K04674; EC 2.7.11.30]
  CBL (105067865): E3 ubiquitin-protein ligase CBL [K04707; EC 2.3.2.27]
  NFKBIA (105079152): NF-kappa-B inhibitor alpha [K04734]
  RELA (105070689): transcription factor p65 [K04735]
  HDAC1 (105066765): histone deacetylase 1 [K06067; EC 3.5.1.98]
  HDAC2 (105077144): histone deacetylase 2 [K06067; EC 3.5.1.98]
  SHC1 (105068173): SHC-transforming protein 1 isoform X1 [K06279]
  RB1 (105066145): retinoblastoma-associated protein [K06618]
  ABL1 (105069698): tyrosine-protein kinase ABL1 [K06619; EC 2.7.10.2]
  E2F3 (105061681): transcription factor E2F3 [K06620]
  CDKN1B (105062235): cyclin-dependent kinase inhibitor 1B [K06624]
  CDKN1A (105064166): cyclin-dependent kinase inhibitor 1 [K06625]
  MDM2 (105081337): E3 ubiquitin-protein ligase Mdm2 isoform X1 [K06643; EC 2.3.2.27]
  IKBKB (105071245): inhibitor of nuclear factor kappa-B kinase subunit beta [K07209; EC 2.7.11.10]
  IKBKG (105076053): NF-kappa-B essential modulator [K07210]
  IKBKG (105076396): inhibitor of nuclear factor kappa-B kinase subunit gamma [K07210]
  105071204: tyrosine-protein phosphatase non-receptor type 6-like [K07293; EC 3.1.3.48]
  PTPN11 (105080590): tyrosine-protein phosphatase non-receptor type 11 isoform X1 [K07293; EC 3.1.3.48]
  KRAS (105062297): GTPase KRas [K07827]
  NRAS (105079555): GTPase NRas [K07828]
  GAB2 (105083553): GRB2-associated-binding protein 2 [K08091]
  RUNX1 (105070210): runt-related transcription factor 1 [K08367]
  ARAF (105079376): LOW QUALITY PROTEIN: serine/threonine-protein kinase A-Raf [K08845; EC 2.7.11.1]
  BCR (105069359): breakpoint cluster region protein [K08878; EC 2.7.11.1]
  E2F2 (105071122): transcription factor E2F2 [K09389]
  DDB2 (105076453): LOW QUALITY PROTEIN: DNA damage-binding protein 2 [K10140]
  STAT5A (105080117): signal transducer and activator of transcription 5A [K11223]
  STAT5B (105080118): signal transducer and activator of transcription 5B isoform X1 [K11224]
  TGFB1 (105062879): transforming growth factor beta-1 [K13375]
  TGFB2 (105083972): transforming growth factor beta-2 isoform X1 [K13376]
  TGFB3 (105075375): LOW QUALITY PROTEIN: transforming growth factor beta-3 [K13377]
  BAK1 (105064215): bcl-2 homologous antagonist/killer isoform X1 [K14021]
  SHC2 (105078342): SHC-transforming protein 2 [K17447]
  SHC3 (105065419): SHC-transforming protein 3 [K17448]
  SHC4 (105077007): SHC-transforming protein 4 [K17449]
  E2F1 (105073627): transcription factor E2F1 [K17454]
  SMAD3 (105069467): mothers against decapentaplegic homolog 3 [K23605]
